Pathway: Phosphatidylinositol signaling system - Cutaneotrichosporon cavernicola
KEGG pathway ccac04070
Organism: Cutaneotrichosporon cavernicola (Eukaryotes > Fungi > Basidiomycetes > Tremellomycetes)
Derived from the reference map by orthology, which does not show that the pathway is active here.
Class: Environmental Information Processing > Signal transduction

Reactions
- 1D-myo-Inositol 3-phosphate => myo-Inositol. 1D-myo-Inositol 3-phosphate + H2O <=> myo-Inositol + Orthophosphate (R01187, EC 3.1.3.25). Catalysed by myo-inositol-1(or 4)-monophosphatase: CcaverHIS019_0208500 (CcaHIS019_0208500), CcaverHIS019_0409240 (CcaHIS019_0409240).
- myo-Inositol + CDP-diacylglycerol => 1-Phosphatidyl-D-myo-inositol. CDP-diacylglycerol + myo-Inositol <=> CMP + 1-Phosphatidyl-D-myo-inositol (R01802, EC 2.7.8.11). Catalysed by CDP-diacylglycerol--inositol 3-phosphatidyltransferase: pis1 (CcaHIS019_0103010).
- 1-Phosphatidyl-D-myo-inositol => 1,2-Diacyl-sn-glycerol + Inositol 1-phosphate. 1-Phosphatidyl-D-myo-inositol + H2O <=> Inositol 1-phosphate + 1,2-Diacyl-sn-glycerol (R03332, EC 3.1.4.11). Catalysed by phosphatidylinositol phospholipase C, delta: CcaverHIS019_0701710 (CcaHIS019_0701710).
- Inositol 1-phosphate => myo-Inositol. Inositol 1-phosphate + H2O <=> myo-Inositol + Orthophosphate (R01185, EC 3.1.3.25). Catalysed by myo-inositol-1(or 4)-monophosphatase: CcaverHIS019_0208500, CcaverHIS019_0409240.
- Phosphatidate => CDP-diacylglycerol. CTP + Phosphatidate <=> Diphosphate + CDP-diacylglycerol (R01799, EC 2.7.7.41). Catalysed by phosphatidate cytidylyltransferase: CDS1 (CcaHIS019_0411690).
- 1-Phosphatidyl-D-myo-inositol => 1-Phosphatidyl-1D-myo-inositol 4-phosphate. ATP + 1-Phosphatidyl-D-myo-inositol <=> ADP + 1-Phosphatidyl-1D-myo-inositol 4-phosphate (R03361, EC 2.7.1.67). Catalysed by phosphatidylinositol 4-kinase A: STT4 (CcaHIS019_0306230); phosphatidylinositol 4-kinase B: PIK1 (CcaHIS019_0205260).
- 1-Phosphatidyl-1D-myo-inositol 4-phosphate => 1-Phosphatidyl-D-myo-inositol 4,5-bisphosphate. ATP + 1-Phosphatidyl-1D-myo-inositol 4-phosphate <=> ADP + 1-Phosphatidyl-D-myo-inositol 4,5-bisphosphate (R03469, EC 2.7.1.68). Catalysed by 1-phosphatidylinositol-4-phosphate 5-kinase: MSS4 (CcaHIS019_0304450).
- 1-Phosphatidyl-D-myo-inositol 4,5-bisphosphate => D-myo-Inositol 1,4,5-trisphosphate + 1,2-Diacyl-sn-glycerol. 1-Phosphatidyl-D-myo-inositol 4,5-bisphosphate + H2O <=> D-myo-Inositol 1,4,5-trisphosphate + 1,2-Diacyl-sn-glycerol (R03435, EC 3.1.4.11). Catalysed by phosphatidylinositol phospholipase C, delta: CcaverHIS019_0701710.
- myo-Inositol 4-phosphate => myo-Inositol. myo-Inositol 4-phosphate + H2O <=> myo-Inositol + Orthophosphate (R01186, EC 3.1.3.25). Catalysed by myo-inositol-1(or 4)-monophosphatase: CcaverHIS019_0208500, CcaverHIS019_0409240.
- 1D-myo-Inositol 1,3,4,6-tetrakisphosphate => 1D-myo-Inositol 1,3,4,5,6-pentakisphosphate. ATP + 1D-myo-Inositol 1,3,4,6-tetrakisphosphate <=> ADP + 1D-myo-Inositol 1,3,4,5,6-pentakisphosphate (R03478, EC 2.7.1.140). Catalysed by inositol-polyphosphate multikinase: CcaverHIS019_0306550 (CcaHIS019_0306550).
- Phytic acid => 1-Diphosinositol pentakisphosphate. ATP + Phytic acid <=> ADP + 1-Diphosinositol pentakisphosphate (R05799, EC 2.7.4.24). Catalysed by inositol-hexakisphosphate/diphosphoinositol-pentakisphosphate 1-kinase: VIP1 (CcaHIS019_0701920).
- 1-Diphosinositol pentakisphosphate => 1D-myo-Inositol 1,5-bis(diphosphate) 2,3,4,6-tetrakisphosphate. ATP + 1-Diphosinositol pentakisphosphate <=> ADP + 1D-myo-Inositol 1,5-bis(diphosphate) 2,3,4,6-tetrakisphosphate (R10548, EC 2.7.4.21). Catalysed by inositol-hexakisphosphate 5-kinase: KCS1 (CcaHIS019_0207900).
- Phytic acid => 5-PP-InsP5. ATP + Phytic acid <=> ADP + 5-PP-InsP5 (R09087, EC 2.7.4.21). Catalysed by inositol-hexakisphosphate 5-kinase: KCS1.
- 5-PP-InsP5 => 1D-myo-Inositol 1,5-bis(diphosphate) 2,3,4,6-tetrakisphosphate. ATP + 5-PP-InsP5 <=> ADP + 1D-myo-Inositol 1,5-bis(diphosphate) 2,3,4,6-tetrakisphosphate (R08964, EC 2.7.4.24). Catalysed by inositol-hexakisphosphate/diphosphoinositol-pentakisphosphate 1-kinase: VIP1.
- 1D-myo-Inositol 1,3,4,5-tetrakisphosphate => 1D-myo-Inositol 1,3,4,5,6-pentakisphosphate. ATP + 1D-myo-Inositol 1,3,4,5-tetrakisphosphate <=> ADP + 1D-myo-Inositol 1,3,4,5,6-pentakisphosphate (R10953, EC 2.7.1.151). Catalysed by inositol-polyphosphate multikinase: CcaverHIS019_0306550.
- D-myo-Inositol 1,4,5-trisphosphate => 1D-myo-Inositol 1,4,5,6-tetrakisphosphate. ATP + D-myo-Inositol 1,4,5-trisphosphate <=> ADP + 1D-myo-Inositol 1,4,5,6-tetrakisphosphate (R05800, EC 2.7.1.151). Catalysed by inositol-polyphosphate multikinase: CcaverHIS019_0306550.
- 1D-myo-Inositol 1,4,5,6-tetrakisphosphate => 1D-myo-Inositol 1,3,4,5,6-pentakisphosphate. ATP + 1D-myo-Inositol 1,4,5,6-tetrakisphosphate <=> ADP + 1D-myo-Inositol 1,3,4,5,6-pentakisphosphate (R05801, EC 2.7.1.151). Catalysed by inositol-polyphosphate multikinase: CcaverHIS019_0306550.
- 1-Phosphatidyl-D-myo-inositol 4,5-bisphosphate => 1-Phosphatidyl-1D-myo-inositol 4-phosphate. 1-Phosphatidyl-D-myo-inositol 4,5-bisphosphate + H2O <=> 1-Phosphatidyl-1D-myo-inositol 4-phosphate + Orthophosphate (R04404, EC 3.1.3.36). Catalysed by synaptojanin: syj1 (CcaHIS019_0504450).
- 1-Phosphatidyl-1D-myo-inositol 3-phosphate => 1-Phosphatidyl-D-myo-inositol. 1-Phosphatidyl-1D-myo-inositol 3-phosphate + H2O <=> 1-Phosphatidyl-D-myo-inositol + Orthophosphate (R03363, EC 3.1.3.67). Catalysed by phosphatidylinositol-3,4,5-trisphosphate 3-phosphatase and dual-specificity protein phosphatase PTEN: TEP1 (CcaHIS019_0404150).
- 1-Phosphatidyl-D-myo-inositol => 1-Phosphatidyl-1D-myo-inositol 3-phosphate. ATP + 1-Phosphatidyl-D-myo-inositol <=> ADP + 1-Phosphatidyl-1D-myo-inositol 3-phosphate (R03362, EC 2.7.1.137). Catalysed by phosphatidylinositol 3-kinase: VPS34 (CcaHIS019_0705410).
- 1-Phosphatidyl-1D-myo-inositol 3-phosphate => 1-Phosphatidyl-1D-myo-inositol 3,5-bisphosphate. ATP + 1-Phosphatidyl-1D-myo-inositol 3-phosphate <=> ADP + 1-Phosphatidyl-1D-myo-inositol 3,5-bisphosphate (R05802, EC 2.7.1.150). Catalysed by 1-phosphatidylinositol-3-phosphate 5-kinase: MDM12 (CcaHIS019_0309020).
- 1-Phosphatidyl-1D-myo-inositol 3,5-bisphosphate => 1-Phosphatidyl-1D-myo-inositol 5-phosphate. 1-Phosphatidyl-1D-myo-inositol 3,5-bisphosphate + H2O <=> 1-Phosphatidyl-1D-myo-inositol 5-phosphate + Orthophosphate (R10928, EC 3.1.3.95). Catalysed by myotubularin-related protein 6/7/8: YMR1 (CcaHIS019_0210780).
- Phosphatidylinositol-3,4,5-trisphosphate => 1-Phosphatidyl-D-myo-inositol 4,5-bisphosphate. Phosphatidylinositol-3,4,5-trisphosphate + H2O <=> 1-Phosphatidyl-D-myo-inositol 4,5-bisphosphate + Orthophosphate (R04513, EC 3.1.3.67). Catalysed by phosphatidylinositol-3,4,5-trisphosphate 3-phosphatase and dual-specificity protein phosphatase PTEN: TEP1.
- Phosphatidylinositol-3,4,5-trisphosphate => 1-Phosphatidyl-1D-myo-inositol 3,4-bisphosphate. Phosphatidylinositol-3,4,5-trisphosphate + H2O <=> 1-Phosphatidyl-1D-myo-inositol 3,4-bisphosphate + Orthophosphate (R09827, EC 3.1.3.36). Catalysed by synaptojanin: syj1.
- 1-Phosphatidyl-1D-myo-inositol 4-phosphate => 1,2-Diacyl-sn-glycerol + 1D-myo-Inositol 1,4-bisphosphate. 1-Phosphatidyl-1D-myo-inositol 4-phosphate + H2O <=> 1D-myo-Inositol 1,4-bisphosphate + 1,2-Diacyl-sn-glycerol (R10952, EC 3.1.4.11). Catalysed by phosphatidylinositol phospholipase C, delta: CcaverHIS019_0701710.
- 1-Phosphatidyl-1D-myo-inositol 4-phosphate => 1-Phosphatidyl-D-myo-inositol. 1-Phosphatidyl-1D-myo-inositol 4-phosphate + H2O <=> 1-Phosphatidyl-D-myo-inositol + Orthophosphate (R11680, EC 3.1.3.-). Catalysed by phosphatidylinositol 4-phosphatase: SAC1 (CcaHIS019_0305050); phosphatidylinositol 4-phosphatase: CcaverHIS019_0102310 (CcaHIS019_0102310).
- 1-Phosphatidyl-D-myo-inositol => 1-Phosphatidyl-1D-myo-inositol 5-phosphate. ATP + 1-Phosphatidyl-D-myo-inositol <=> ADP + 1-Phosphatidyl-1D-myo-inositol 5-phosphate (R10951, EC 2.7.1.150). Catalysed by 1-phosphatidylinositol-3-phosphate 5-kinase: MDM12.

Other genes on the map
- PKC1 (CcaHIS019_0401620): uncharacterized protein [K02677; EC 2.7.11.13]
- cdc4 (CcaHIS019_0510550): uncharacterized protein [K02183]
- CcaverHIS019_0507500 (CcaHIS019_0507500): calmodulin [K02183]

Compounds on the reference map, across all species
Calcium cation; myo-Inositol; CDP-diacylglycerol; Phosphatidate; 1,2-Diacyl-sn-glycerol; Inositol 1-phosphate; 1-Phosphatidyl-D-myo-inositol; Phytic acid; 1D-myo-Inositol 1,4-bisphosphate; 1D-myo-Inositol 1,3,4-trisphosphate; D-myo-Inositol 1,4,5-trisphosphate; 1D-myo-Inositol 1,3,4,5-tetrakisphosphate; 1-Phosphatidyl-1D-myo-inositol 4-phosphate; 1D-myo-Inositol 1,3,4,5,6-pentakisphosphate; myo-Inositol 4-phosphate; 1D-myo-Inositol 3-phosphate; D-myo-Inositol 1,3-bisphosphate; D-myo-Inositol 3,4-bisphosphate; 1D-myo-Inositol 1,3,4,6-tetrakisphosphate; 1-Phosphatidyl-1D-myo-inositol 3-phosphate; 1-Phosphatidyl-D-myo-inositol 4,5-bisphosphate; Phosphatidylinositol-3,4,5-trisphosphate; 1-Diphosinositol pentakisphosphate; 5-PP-InsP5; 1-Phosphatidyl-1D-myo-inositol 3,4-bisphosphate; 1D-myo-Inositol 1,4,5,6-tetrakisphosphate; 1-Phosphatidyl-1D-myo-inositol 3,5-bisphosphate; 1-Phosphatidyl-1D-myo-inositol 5-phosphate; 1D-myo-Inositol 1,5-bis(diphosphate) 2,3,4,6-tetrakisphosphate

Related pathways
- Endocytosis
